Protein export - Rickettsia japonica
KEGG pathway rja03060
Organism: Rickettsia japonica (Prokaryotes > Bacteria > Alphaproteobacteria > Rickettsia)
The steps and any description are KEGG's general ones. This genome's genes are matched to them by orthology.
Class: Genetic Information Processing > Folding, sorting and degradation

The protein export is the active transport of proteins from the cytoplasm to the exterior of the cell, or to the periplasmic compartment in Gram-negative bacteria. The sec dependent pathway is the general protein export system that transports newly synthesized proteins into or across the cell membrane. The translocation channel is formed from a conserved trimeric membrane protein complex, called the Sec61/SecY complex. The twin-arginine translocation (Tat) pathway is another protein transport system that transports folded proteins in bacteria, archaea, and chloroplasts. Many Tat systems comprise three functionally different membrane proteins, TatA, TatB, and TatC, but TatA and TatE seem to have overlapping functions, with TatA having by far the more important role.

Genes
secY (RJP_0741): preprotein translocase secY [K03076]
secE (RJP_0137): translocase [K03073]
secG (RJP_0084): protein-export membrane protein secG [K03075]
secD (RJP_0729): protein export protein secD [K03072]
secF (RJP_0117): protein export protein secF [K03074]
yajC (RJP_0730): preprotein translocase subunit yajC [K03210]
yidC (RJP_0047): putative inner membrane protein translocase component yidC [K03217]
secA (RJP_0654): preprotein translocase secA subunit [K03070; EC 7.4.2.8]
secB (RJP_0074): export protein secB [K03071]
ffh (RJP_0179): signal recognition particle protein [K03106; EC 3.6.5.4]
RJP_0984: signal recognition particle RNA (4.5S RNA) [K01983]
ftsY (RJP_0889): signal recognition particle-docking protein ftsY [K03110]
RJP_0854: twin argininte translocase protein A [K03116]
tatC (RJP_0895): sec-independent protein translocase protein tatC [K03118]
lepB (RJP_0119): signal peptidase I [K03100; EC 3.4.21.89]
lspA (RJP_0439): signal peptidase II [K03101; EC 3.4.23.36]
